nonaprenyl diphosphate biosynthesis II

Organism: Dianthus caryophyllus
Source: CarnationCyc enzyme list, placed on PMN pathways by enzyme name (computationally predicted pathway/genome database)

Reaction steps:
1. geranylgeranyl diphosphate + 5 3-methylbut-3-en-1-yl diphosphate => all-trans-nonaprenyl diphosphate + 5 diphosphate (EC 2.5.1.85; RXN-11486)
   enzyme: geranylgeranyl-diphosphate all-trans-nonaprenyl diphosphate synthase, encoded by DCA11960

Genes (1): DCA11960

Identifier: PWY-6520
Synonyms: solanesyl diphosphate biosynthesis; solanesyl pyrophosphate biosynthesis
Pathway class: Polyprenyl Biosynthesis
Linked pathways: (2E,6E)-farnesyl diphosphate -> trans, trans-farnesyl diphosphate biosynthesis
Evidence in the reference record: computational

Summary (from the reference record of this pathway):
Isoprenoids are among the most diverse and widely distributed natural compounds. They include both essential products (sterols, quinones, prenylated proteins, chlorophylls) and secondary metabolites (plant terpenoids and hormones) [PMID 15024605]. In this pathway all-trans-geranyl-geranyl diphosphate and multiple units of isopentenyl diphosphate (IPP) undergo a series of polymerizations to form a polyisoprenoid chain of nine units, known as all-trans-nonaprenyl diphosphate or solanesyl diphosphate. In most organisms, the enzyme that adds the isoprenyl units to form all-trans-nonaprenyl diphosphate prefers geranyl diphosphate, as described in nonaprenyl diphosphate biosynthesis I. However, the enzymes found in Arabidopsis thaliana were shown to prefer all-trans-geranyl-geranyl diphosphate [PMID 12437513]. Additional isoprenoid units are added to a maximal length that is determined by the specific synthase. Most organisms generate polyprenyl chains of predominantly one length. Once completed, the polyprenyl chain is incorporated into other molecules, such as quinones. However, the enzyme that attaches the polyprenyl chain to the quinone precursor molecule does not have a preference towards a particular length. Thus, the length of the polyprenyl chain in the mature quinone molecule is determined by the predominant polyprenyl diphosphate synthase enzyme of the organism. Quinones with nine isoprenyl units in the side chains are very common. They are the predominant form of plastoquinones, found in green plants and cyanobacteria, and are the major quinones in some large Gram-negative and Gram-positive genera, including the Pseudomonads and the Streptococci. Nine-isoprenyl quinones are also found in many animals, including the rat. Arabidopsis thaliana col possesses two alleles of solanesyl diphosphate synthases - SPS2 supplies the precursor of the plastoquinone side-chain, while SPS1 contributes to the biosynthesis of the ubiquinone side-chain [PMID 15784989]. A third view of the pathway (PWY-5805-ARA) shows FPP as the starting compound and explicitly depicts the intermediate compounds.
